Propanoyl-CoA degradation in Paracoccus sphaerophysae

Class: Metabolic intermediate metabolism. Proteins placed by automatic annotation (unreviewed entries).

Sub-pathway: succinyl-CoA from propanoyl-CoA
Step 1 of 3: propionyl-CoA carboxylase (EC 6.4.1.3). Genes: IC63_03720 (A0A099FFD6)
  propanoyl-CoA + hydrogencarbonate + ATP = (S)-methylmalonyl-CoA + ADP + phosphate + H(+) [RHEA:23720]
